Organism: Oryza longistaminata
Source: PlantRegMap
Method: promoter motif matches that lie in conserved elements or pass the FunTFBS conservation filter

Targets with a functional binding site (FunTFBS) (7):
KN538717.1_FG087, KN538797.1_FG017, KN539117.1_FG009, KN539117.1_FG015, KN540121.1_FG003, KN540577.1_FG002, KN541326.1_FG001

Targets with a motif in a conserved element (45):
KN538812.1_FG041, KN538746.1_FG002, KN540255.1_FG004, KN539325.1_FG007, KN540934.1_FG002, KN538810.1_FG031, KN538784.1_FG012, KN538683.1_FG177, KN541918.1_FG002, KN539219.1_FG002, KN539597.1_FG009, KN539183.1_FG006, KN539256.1_FG006, KN538986.1_FG001, KN541250.1_FG002, KN539529.1_FG004, KN539158.1_FG006, KN539660.1_FG001, KN539246.1_FG016, KN539973.1_FG002, KN540375.1_FG002, KN539325.1_FG005, KN539538.1_FG003, KN538983.1_FG025, KN538989.1_FG009,
KN538919.1_FG026, KN539007.1_FG011, KN539370.1_FG008, KN539548.1_FG004, KN540024.1_FG002, KN539732.1_FG007, KN540073.1_FG003, KN538690.1_FG134, KN543164.1_FG001, KN539214.1_FG005, KN542291.1_FG001, KN538792.1_FG002, KN538958.1_FG015, KN539461.1_FG010, KN539742.1_FG004, KN538932.1_FG019, KN539065.1_FG004, KN539748.1_FG006, KN540146.1_FG005, KN539256.1_FG003

Regulon: KN538883.1_FG026 targets
